Organism: Acinetobacter baumannii. Proteins placed by automatic annotation (unreviewed entries).

Sub-pathway: UDP-N-acetyl-alpha-D-glucosamine from N-acetyl-alpha-D-glucosamine 1-phosphate
Step 1 of 1: UDP-N-acetylglucosamine diphosphorylase (EC 2.7.7.23); glucosamine-1-phosphate N-acetyltransferase (EC 2.3.1.157). Genes: glmU (ABUW_0090, A0A0D5YCC7)
  N-acetyl-alpha-D-glucosamine 1-phosphate + UTP + H(+) = UDP-N-acetyl-alpha-D-glucosamine + diphosphate [RHEA:13509]
  alpha-D-glucosamine 1-phosphate + acetyl-CoA = N-acetyl-alpha-D-glucosamine 1-phosphate + CoA + H(+) [RHEA:13725]

Pathway: UDP-N-acetyl-alpha-D-glucosamine biosynthesis (nucleotide-sugar biosynthesis) in Acinetobacter baumannii.
